# Photosynthesis > photophosphorylation > photosystem II > PS-II complex > reaction center complex

Organism: Spirodela polyrhiza
Source: MapMan bin assignment (PLAZA 5.0)

Photosynthesis > photophosphorylation > photosystem II > PS-II complex > reaction center complex > component D2/PsbD (1):
- Spipo0G0140600

Photosynthesis > photophosphorylation > photosystem II > PS-II complex > reaction center complex > component CP47/PsbB (1):
Spipo0G0110400

Photosynthesis > photophosphorylation > photosystem II > PS-II complex > reaction center complex > cytochrome b559 heterodimer (1):
Spipo0G0132300

Identifier: 1.1.1.2.1
Parent bin: Photosynthesis > photophosphorylation > photosystem II > PS-II complex
Child terms with annotated genes: Photosynthesis > photophosphorylation > photosystem II > PS-II complex > reaction center complex > component D2/PsbD (1); Photosynthesis > photophosphorylation > photosystem II > PS-II complex > reaction center complex > component CP47/PsbB (1); Photosynthesis > photophosphorylation > photosystem II > PS-II complex > reaction center complex > cytochrome b559 heterodimer (1)
